Organism: Mesorhizobium hawassense. Proteins placed by automatic annotation (unreviewed entries).

Sub-pathway: acetate and pyruvate from L-glutamate
Step 2 of 4: methylaspartate ammonia-lyase (EC 4.3.1.2). Genes: DPM33_30515 (A0A330HDX9)
  (2S,3S)-3-methyl-L-aspartate = mesaconate + NH4(+) [RHEA:12829]

Pathway: L-glutamate degradation via mesaconate pathway (amino-acid degradation) in Mesorhizobium hawassense.
